# Chloroalkane and chloroalkene degradation - Chryseobacterium joostei
KEGG pathway cjt00625
Organism: Chryseobacterium joostei (Prokaryotes > Bacteria > Bacteroidota > Chryseobacterium)
Genes are placed on KEGG's reference pathway by orthology. The organism may not use every step.
Class: Metabolism > Xenobiotics biodegradation and metabolism

Reactions:
Chloroacetaldehyde => Chloroacetic acid. Chloroacetaldehyde + NAD+ + H2O <=> Chloroacetic acid + NADH + H+ (R05286, EC 1.2.1.3). Catalysed by aldehyde dehydrogenase (NAD+): EG359_04180, EG359_07955.
Chloroacetic acid => Glycolate. Chloroacetic acid + H2O <=> Glycolate + Hydrochloric acid (R05287, EC 3.8.1.2). Catalysed by 2-haloacid dehalogenase: EG359_00560.
trans-3-Chloro-2-propene-1-ol => trans-3-Chloroallyl aldehyde. trans-3-Chloro-2-propene-1-ol + NAD+ <=> trans-3-Chloroallyl aldehyde + NADH + H+ (R05233, EC 1.1.1.1). Catalysed by alcohol dehydrogenase: EG359_19690; alcohol dehydrogenase, propanol-preferring: adhP (EG359_08490).
trans-3-Chloroallyl aldehyde => trans-3-Chloroacrylic acid. trans-3-Chloroallyl aldehyde + H2O <=> trans-3-Chloroacrylic acid + 2 H+ (R05237, EC 1.2.1.3). Catalysed by aldehyde dehydrogenase (NAD+): EG359_04180, EG359_07955.
cis-3-Chloro-2-propene-1-ol => cis-3-Chloroallyl aldehyde. cis-3-Chloro-2-propene-1-ol + NAD+ <=> cis-3-Chloroallyl aldehyde + NADH + H+ (R05234, EC 1.1.1.1). Catalysed by alcohol dehydrogenase: EG359_19690; alcohol dehydrogenase, propanol-preferring: adhP.
cis-3-Chloroallyl aldehyde => cis-3-Chloroacrylic acid. cis-3-Chloroallyl aldehyde + H2O <=> cis-3-Chloroacrylic acid + 2 H+ (R05238, EC 1.2.1.3). Catalysed by aldehyde dehydrogenase (NAD+): EG359_04180, EG359_07955.
